Organism: Homo sapiens
Evidence: text mining, prediction, high-throughput screens or automatic expansion of pathway diagrams; not curated as such by hand

Text-mined or predicted regulation:
- Transcription factors without a cited paper, each regulates transcription of [this gene product]: CEBPA, CTCF, EGR1, GATA2, GATA3, PRDM14, RUNX1, STAT1, TFAP2C, VDR [PAZAR, DoRothEA confidence D]

Intercellular roles and location: intracellular

Target: TTC29
Identifier: Q8NA56
Protein name: Tetratricopeptide repeat protein 29